Pyridoxal 5'-phosphate salvage in Amycolatopsis vancoresmycina DSM 44592

Class: Cofactor metabolism. Proteins placed by automatic annotation (unreviewed entries).

Sub-pathway: pyridoxal 5'-phosphate from pyridoxine 5'-phosphate
Step 1 of 1: pyridoxal 5'-phosphate synthase (EC 1.4.3.5). Genes: pdxH (H480_43270, R1FG05)
  pyridoxine 5'-phosphate + O2 = pyridoxal 5'-phosphate + H2O2 [RHEA:15149]
  pyridoxamine 5'-phosphate + O2 + H2O = pyridoxal 5'-phosphate + H2O2 + NH4(+) [RHEA:15817]
